D-glucarate degradation in Streptomyces arboris

Class: Carbohydrate acid metabolism. Proteins placed by automatic annotation (unreviewed entries).

Sub-pathway: 2,5-dioxopentanoate from D-glucarate
Step 2 of 2: 5-dehydro-4-deoxyglucarate dehydratase (EC 4.2.1.41). Genes: F5983_11965 (A0A5N5EUA2)
  5-dehydro-4-deoxy-D-glucarate + H(+) = 2,5-dioxopentanoate + CO2 + H2O [RHEA:24608]
